ADP-L-glycero-beta-D-manno-heptose biosynthesis in Vibrio anguillarum

Class: Nucleotide-sugar biosynthesis. Proteins placed by automatic annotation (unreviewed entries).

Sub-pathway: ADP-L-glycero-beta-D-manno-heptose from D-glycero-beta-D-manno-heptose 7-phosphate
Step 1 of 4: D-glycero-beta-D-manno-heptose-7-phosphate kinase (EC 2.7.1.167); D-glycero-beta-D-manno-heptose 1-phosphate adenylyltransferase (EC 2.7.7.70). Genes: hldE (DYL72_04785, A0A241PGZ3)
  D-glycero-beta-D-manno-heptose 7-phosphate + ATP = D-glycero-beta-D-manno-heptose 1,7-bisphosphate + ADP + H(+) [RHEA:27473]
  D-glycero-beta-D-manno-heptose 1-phosphate + ATP + H(+) = ADP-D-glycero-beta-D-manno-heptose + diphosphate [RHEA:27465]
Step 4 of 4: ADP-glyceromanno-heptose 6-epimerase (EC 5.1.3.20). Genes: hldD (DYL72_06585, A0A290PXU5)
  ADP-D-glycero-beta-D-manno-heptose = ADP-L-glycero-beta-D-manno-heptose [RHEA:17577]
